Glycerophospholipid metabolism - Enterovibrio litoreus
KEGG pathway elit00564
Organism: Enterovibrio litoreus (Prokaryotes > Bacteria > other Gammaproteobacteria > Enterovibrio)
Projected from a reference pathway through KEGG orthologs, so not all of it need apply to this organism.
Only part of this genome's gene assignments is listed here.
Class: Metabolism > Lipid metabolism

Phosphatidylethanolamine (PE) biosynthesis, PA => PS => PE (module M00093, complete in this genome):
1. Phosphatidate => CDP-diacylglycerol. Reaction R01799.
2. CDP-diacylglycerol => Phosphatidylserine. CDP-diacylglycerol + L-Serine <=> CMP + Phosphatidylserine (R01800, EC 2.7.8.8). Catalysed by CDP-diacylglycerol---serine O-phosphatidyltransferase: pssA (AB8599_00650).
3. Phosphatidylserine => Phosphatidylethanolamine. Phosphatidylserine <=> Phosphatidylethanolamine + CO2 (R02055, EC 4.1.1.65). Catalysed by phosphatidylserine decarboxylase: asd (AB8599_01115).

Further reactions:
  sn-Glycerol 3-phosphate <=> Glycerone phosphate. sn-Glycerol 3-phosphate + NAD+ <=> Glycerone phosphate + NADH + H+ (R00842, EC 1.1.1.94). Catalysed by glycerol-3-phosphate dehydrogenase (NAD(P)+): gpsA (AB8599_14885).
  sn-Glycerol 3-phosphate <=> Glycerone phosphate. sn-Glycerol 3-phosphate + NADP+ <=> Glycerone phosphate + NADPH + H+ (R00844, EC 1.1.1.94). Catalysed by glycerol-3-phosphate dehydrogenase (NAD(P)+): gpsA.
  sn-Glycerol 3-phosphate <=> Glycerone phosphate. sn-Glycerol 3-phosphate + FAD <=> Glycerone phosphate + FADH2 (R00848, EC 1.1.5.3). Catalysed by glycerol-3-phosphate dehydrogenase: glpD (AB8599_15225).
  sn-Glycerol 3-phosphate => 1-Acyl-sn-glycerol 3-phosphate. sn-Glycerol 3-phosphate + Acyl-CoA <=> 1-Acyl-sn-glycerol 3-phosphate + CoA (R00851, EC 2.3.1.15). Catalysed by glycerol-3-phosphate O-acyltransferase: plsB (AB8599_15205).
  CDP-diacylglycerol => Phosphatidylglycerophosphate. CDP-diacylglycerol + sn-Glycerol 3-phosphate <=> CMP + Phosphatidylglycerophosphate (R01801, EC 2.7.8.5). Catalysed by CDP-diacylglycerol---glycerol-3-phosphate 3-phosphatidyltransferase: pgsA (AB8599_06310).
  Phosphatidylglycerophosphate => Phosphatidylglycerol. Phosphatidylglycerophosphate + H2O <=> Phosphatidylglycerol + Orthophosphate (R02029, EC 3.1.3.27). Catalysed by phosphatidylglycerophosphatase A: pgpA (AB8599_03395).
  Phosphatidylglycerol => Cardiolipin. 2 Phosphatidylglycerol <=> Cardiolipin + Glycerol (R07390, EC 2.7.8.-). Catalysed by cardiolipin synthase A/B: cls (AB8599_09645).

Modules complete in this genome:
  Phosphatidylethanolamine (PE) biosynthesis, PA => PS => PE (M00093)
